Organism: Amazonocrinis nigriterrae CENA67. Proteins placed by automatic annotation (unreviewed entries).

Sub-pathway: sn-glycerol 3-phosphate from glycerol
Step 1 of 1: glycerol kinase (EC 2.7.1.30). Genes: glpK (I8748_22600, A0A8J7L9Y7)
  glycerol + ATP = sn-glycerol 3-phosphate + ADP + H(+) [RHEA:21644]

Pathway: glycerol degradation via glycerol kinase pathway (polyol metabolism) in Amazonocrinis nigriterrae CENA67.
